Ribosome - Pseudomonas tohonis
KEGG pathway ptw03010
Organism: Pseudomonas tohonis (Prokaryotes > Bacteria > other Gammaproteobacteria > Pseudomonas)
Projected from a reference pathway through KEGG orthologs, so not all of it need apply to this organism.
Class: Genetic Information Processing > Translation

[Genes]
* rpsA (TUM18999_16620): 30S ribosomal protein S1 [K02945]
* rpsB (TUM18999_46270): 30S ribosomal protein S2 [K02967]
* rpsC (TUM18999_08120): 30S ribosomal protein S3 [K02982]
* rpsD (TUM18999_08290): 30S ribosomal protein S4 [K02986]
* rpsE (TUM18999_08230): 30S ribosomal protein S5 [K02988]
* rpsF (TUM18999_54880): 30S ribosomal protein S6 [K02990]
* rpsG (TUM18999_08020): 30S ribosomal protein S7 [K02992]
* rpsH (TUM18999_08200): 30S ribosomal protein S8 [K02994]
* rpsI (TUM18999_13210): 30S ribosomal protein S9 [K02996]
* rpsJ (TUM18999_08050): 30S ribosomal protein S10 [K02946]
* rpsK (TUM18999_08280): 30S ribosomal protein S11 [K02948]
* rpsL (TUM18999_08010): 30S ribosomal protein S12 [K02950]
* rpsM (TUM18999_08270): 30S ribosomal protein S13 [K02952]
* rpsN (TUM18999_08190): 30S ribosomal protein S14 [K02954]
* rpsO (TUM18999_52700): 30S ribosomal protein S15 [K02956]
* rpsP (TUM18999_49030): 30S ribosomal protein S16 [K02959]
* rpsQ (TUM18999_08150): 30S ribosomal protein S17 [K02961]
* rpsR (TUM18999_54870): 30S ribosomal protein S18 [K02963]
* rpsS (TUM18999_08100): 30S ribosomal protein S19 [K02965]
* rpsT (TUM18999_11720): 30S ribosomal protein S20 [K02968]
* rpsU (TUM18999_07370): 30S ribosomal protein S21 [K02970]
* rplA (TUM18999_07960): 50S ribosomal protein L1 [K02863]
* rplB (TUM18999_08090): 50S ribosomal protein L2 [K02886]
* rplC (TUM18999_08060): 50S ribosomal protein L3 [K02906]
* rplD (TUM18999_08070): 50S ribosomal protein L4 [K02926]
* rplE (TUM18999_08180): 50S ribosomal protein L5 [K02931]
* rplF (TUM18999_08210): 50S ribosomal protein L6 [K02933]
* rplL (TUM18999_07980): 50S ribosomal protein L7/L12 [K02935]
* rplI (TUM18999_54850): 50S ribosomal protein L9 [K02939]
* rplJ (TUM18999_07970): 50S ribosomal protein L10 [K02864]
* rplK (TUM18999_07950): 50S ribosomal protein L11 [K02867]
* rplM (TUM18999_13200): 50S ribosomal protein L13 [K02871]
* rplN (TUM18999_08160): 50S ribosomal protein L14 [K02874]
* rplO (TUM18999_08250): 50S ribosomal protein L15 [K02876]
* rplP (TUM18999_08130): 50S ribosomal protein L16 [K02878]
* rplQ (TUM18999_08310): 50S ribosomal protein L17 [K02879]
* rplR (TUM18999_08220): 50S ribosomal protein L18 [K02881]
* rplS (TUM18999_49000): 50S ribosomal protein L19 [K02884]
* rplT (TUM18999_20870): 50S ribosomal protein L20 [K02887]
* rplU (TUM18999_11670): 50S ribosomal protein L21 [K02888]
* rplV (TUM18999_08110): 50S ribosomal protein L22 [K02890]
* rplW (TUM18999_08080): 50S ribosomal protein L23 [K02892]
* rplX (TUM18999_08170): 50S ribosomal protein L24 [K02895]
* rplY (TUM18999_51570): 50S ribosomal protein L25 [K02897]
* rpmA (TUM18999_11680): 50S ribosomal protein L27 [K02899]
* rpmB (TUM18999_02000): 50S ribosomal protein L28 [K02902]
* rpmC (TUM18999_08140): 50S ribosomal protein L29 [K02904]
* rpmD (TUM18999_08240): 50S ribosomal protein L30 [K02907]
* rpmE (TUM18999_56180): 50S ribosomal protein L31 [K02909]
* rpmF (TUM18999_18490): 50S ribosomal protein L32 [K02911]
* rpmG (TUM18999_01990): 50S ribosomal protein L33 [K02913]
* rpmI (TUM18999_20860): 50S ribosomal protein L35 [K02916]
* TUM18999_r00010: 16S ribosomal RNA [K01977]
* TUM18999_r00040: 16S ribosomal RNA [K01977]
* TUM18999_r00090: 16S ribosomal RNA [K01977]
* TUM18999_r00120: 16S ribosomal RNA [K01977]
* TUM18999_r00020: 23S ribosomal RNA [K01980]
* TUM18999_r00080: 23S ribosomal RNA [K01980]
* TUM18999_r00110: 23S ribosomal RNA [K01980]
* TUM18999_r00050: 23S ribosomal RNA [K01980]
* TUM18999_r00030: 5S ribosomal RNA [K01985]
* TUM18999_r00060: 5S ribosomal RNA [K01985]
* TUM18999_r00070: 5S ribosomal RNA [K01985]
* TUM18999_r00100: 5S ribosomal RNA [K01985]
